Organism: Ramlibacter rhizophilus. Proteins placed by automatic annotation (unreviewed entries).

Member: phosphogluconate dehydratase (EC 4.2.1.12). Genes: edd (EZ242_21235, A0A4Z0BFB8)
  6-phospho-D-gluconate = 2-dehydro-3-deoxy-6-phospho-D-gluconate + H2O [RHEA:17277]

Pathway: Entner-Doudoroff pathway (carbohydrate metabolism) in Ramlibacter rhizophilus.
